Ubiquinone biosynthesis in Nanohaloarchaea archaeon SG9

Genome GCA_001761425.1 (Euryarchaeota); 3 of 9 orthologous groups present.

- UbiA, 4-hydroxybenzoate polyprenyltransferase (COG0382; EC 2.5.1.39): AQV86_04985 (AOV95243.1, 273 aa)
- AarF, Probable protein kinase of UbiI (COG0661): AQV86_05520 (AOV95347.1, 527 aa)
- UbiG, 2-polyprenyl-6-hydroxyphenol methylase (COG2227; EC 2.1.1.222): AQV86_03395 (AOV94944.1, 200 aa)
Not found in this genome: UbiC (COG3161), UbiD (COG0043), UbiX (COG0163), UbiH (COG0654), COQ7 (COG2941), COQ4 (COG5031)
